Nitrogen metabolism in Treponema primitia ZAS 1
Subsystem of EMBL GEMs Treponema primitia ZAS 1, a genome-scale metabolic model of Treponema primitia ZAS 1. It holds 3 reactions and 1 gene.
The model file names no subsystems; reactions are grouped by the subsystem or pathway that their identifiers have in BiGG, VMH, KEGG or MetaCyc, so a group may be only a fragment of its pathway.

1. Allantoinase, EC 3.5.2.5
   Allantoin + H2O -> Allantoate + H+  (cytosol)
   Genes: WP_010259937.1

2. Nitrate reductase (Menaquinol-8) (periplasm), EC 1.7.99.4
   Menaquinol 8 [cytosol] + Nitrate [periplasm] -> Menaquinone 8 [cytosol] + H2O [periplasm] + Nitrite [periplasm]

3. Ureidoglycolate hydrolase, EC 3.5.3.19
   2 H+ + H2O + (-)-Ureidoglycolate -> CO2 + Glyoxylate + 2 Ammonium  (cytosol)